Triacylglycerol biosynthesis in Streptomyces bauhiniae

Class: Glycerolipid metabolism. Proteins placed by automatic annotation (unreviewed entries).

Member: diacylglycerol O-acyltransferase (EC 2.3.1.20). Genes: E5083_08680 (A0A4Z1DBK8)
  an acyl-CoA + a 1,2-diacyl-sn-glycerol = a triacyl-sn-glycerol + CoA [RHEA:10868]
